tRNA modification in Candidate division WOR-3 bacterium

Genome GCA_020341755.1 (Other_Bacteria); 29 of 67 orthologous groups present.

- MiaA, tRNA A37 N6-isopentenylltransferase MiaA (COG0324; EC 2.5.1.75): JSW02_00240 (UCC11997.1, 305 aa)
- MiaB, tRNA A37 methylthiotransferase MiaB (COG0621; EC 2.8.4.3): JSW02_04410 (UCC12775.1, 63 aa), JSW02_04415 (UCC12776.1, 389 aa), JSW02_10120 (UCC11690.1, 417 aa)
- TsaB, tRNA A37 threonylcarbamoyladenosine modification protein TsaB (COG1214): JSW02_04150 (UCC12726.1, 227 aa)
- TsaC, tRNA A37 threonylcarbamoyladenosine synthetase subunit TsaC/SUA5/YrdC (COG0009; EC 2.7.7.87): JSW02_02870 (UCC12493.1, 360 aa)
- TsaD, tRNA A37 threonylcarbamoyltransferase TsaD (COG0533; EC 2.3.1.234): JSW02_01815 (UCC12298.1, 329 aa)
- TsaE, tRNA A37 threonylcarbamoyladenosine biosynthesis protein TsaE (COG0802): JSW02_04145 (UCC12725.1, 136 aa)
- Trm11, tRNA G10 N-methylase Trm11 (COG1041; EC 2.1.1.214): JSW02_07645 (UCC11220.1, 348 aa)
- TrmD, tRNA G37 N-methylase TrmD (COG0336; EC 2.1.1.228): JSW02_07125 (UCC11125.1, 232 aa)
- MnmA, tRNA U34 2-thiouridine synthase MnmA/TrmU, contains the PP-loop ATPase domain (COG0482; EC 2.8.1.13): JSW02_00780 (UCC12099.1, 349 aa), JSW02_11075 (UCC11868.1, 316 aa)
- MnmE, tRNA U34 5-carboxymethylaminomethyl modifying GTPase MnmE/TrmE (COG0486): JSW02_10015 (UCC11669.1, 450 aa)
- MnmG, tRNA U34 5-carboxymethylaminomethyl modifying enzyme MnmG/GidA (COG0445): JSW02_01835 (UCC12302.1, 621 aa)
- PcnB, tRNA nucleotidyltransferase/poly(A) polymerase (COG0617; EC 2.7.7.72): JSW02_04215 (UCC12738.1, 451 aa), JSW02_10925 (UCC11839.1, 383 aa)
- QueA, S-adenosylmethionine:tRNA-ribosyltransferase-isomerase (queuine synthetase) (COG0809; EC 2.4.99.17): JSW02_09005 (UCC11478.1, 331 aa)
- QueC, 7-cyano-7-deazaguanine synthase (queuosine biosynthesis) (COG0603; EC 6.3.4.20): JSW02_03130 (UCC13079.1, 215 aa)
- QueD, 6-pyruvoyl-tetrahydropterin synthase (COG0720; EC 4.1.2.50): JSW02_03125 (UCC12540.1, 120 aa)
- QueG, Epoxyqueuosine reductase QueG (queuosine biosynthesis) (COG1600; EC 1.17.99.6): JSW02_03115 (UCC12538.1, 215 aa), JSW02_07000 (UCC11103.1, 342 aa), JSW02_09840 (UCC11634.1, 141 aa)
- Gcd14, tRNA A58 N-methylase Trm61 (COG2519; EC 2.1.1.220): JSW02_11155 (UCC11884.1, 266 aa)
- TadA, tRNA(Arg) A34 adenosine deaminase TadA (COG0590; EC 3.5.4.33): JSW02_10550 (UCC11769.1, 169 aa)
- RluF, tRNA(Tyr)-35 pseudouridylate synthase RluF (COG1187): JSW02_06740 (UCC13115.1, 247 aa)
- TilS, tRNA(Ile)-lysidine synthase TilS/MesJ or tRNA-C32 2-thiocytidine synthase TtcA (COG0037; EC 6.3.4.19;EC 2.8.1.-): JSW02_00435 (UCC12035.1, 243 aa), JSW02_04300 (UCC12754.1, 458 aa)
- Trm4, tRNA-C34 or C48 C5-methylase Trm4/Trm9 (COG0144; EC:2.1.1.229;EC 2.1.1.-): JSW02_01190 (UCC12179.1, 422 aa), JSW02_06745 (UCC11058.1, 460 aa)
- CmoM, tRNA-U34 5-carboxymethoxyuridine methylase CmoM (COG2227; EC:2.1.1.-): JSW02_08890 (UCC11456.1, 215 aa)
- TapT, tRNA-U47 aminocarboxypropyltransferase TapT (COG1187; EC:2.5.1.25): JSW02_06740 (UCC13115.1, 247 aa)
- TrmO, tRNA (Thr-GGU) A37 N6-methylase (COG1720; EC 2.1.1.-): JSW02_10315 (UCC11725.1, 162 aa)
- TrmR, tRNA 5-hydroxyU34 O-methylase TrmR/YrrM (COG4122; EC 2.1.1.-): JSW02_04490 (UCC12788.1, 197 aa)
- TruA, tRNA-U38,U39,U40 pseudouridine synthase TruA (COG0101; EC 5.4.99.12): JSW02_06875 (UCC11080.1, 262 aa)
- TruB, tRNA-U55 pseudouridine synthase TruB (COG0130; EC 5.4.99.25): JSW02_09670 (UCC11601.1, 219 aa)
- TruD, tRNA(Glu) U13 pseudouridine synthase TruD (COG0585; EC 5.4.99.27): JSW02_10415 (UCC11745.1, 389 aa)
- Tyw1, Wyosine [tRNA(Phe)-imidazoG37] synthetase (COG0731; EC 4.1.3.44): JSW02_01345 (UCC12209.1, 276 aa), JSW02_01605 (UCC12259.1, 317 aa)
Not found in this genome: DusA (COG0042), MiaE (COG4445), TcdA (COG1179), Bud32 (COG3642), Pcc1 (COG2892), TrmB (COG0220), MnmC (COG4121), QueE (COG0602), QueFC (COG0780), CCA1 (COG1746), Cgi121 (COG1617), Pus10 (COG1258), SEN2 (COG1676), SelU (COG2603), SpoU (COG0566), Tan1 (COG1818), Tgt (COG0343), Thg1 (COG4021), TiaS (COG1571), TmcA (COG1444), TmcAL (COG1323), Trl1 (COG5324), Trm5 (COG2520), Trm7 (COG0293), TrmA (COG2265), TrmFO (COG1206), TrmJ (COG0565), Dcm (COG0270), CmoB (COG0500), TrmK (COG2384), TrmL (COG0219), TrmN6 (COG4123), TrmY (COG1901), Trm1 (COG1867), Trm10 (COG2419), Trm14 (COG0116), Tyw3 (COG1590),  (COG2117)
